One subsystem of EMBL GEMs Listeria rocourtiae FSL F6 920, a genome-scale metabolic model of Listeria rocourtiae FSL F6 920: 71 reactions and 57 genes.
The model file names no subsystems; reactions are grouped by the subsystem or pathway that their identifiers have in BiGG, VMH, KEGG or MetaCyc, so a group may be only a fragment of its pathway.

- 5-Dehydro-D-gluconate + H+ + NADPH ⇌ D-Gluconate + NADP+ in the cytosol. 5-dehydro-D-gluconate reductase (EC 1.1.1.69), encoded by WP_036073559.1.
- ATP + D-Gluconate → 6-Phospho-D-gluconate + ADP + H+ in the cytosol. Gluconokinase (EC 2.7.1.12), encoded by WP_077913345.1.
- Arbutin 6-phosphate + H2O → D-Glucose 6-phosphate + Hydroquinone in the cytosol. Arbutin 6-phosphate glucohydrolase (EC 3.2.1.86), encoded by WP_036071125.1 or WP_036073609.1 or WP_036073717.1.
- D-Glucose 1-phosphate ⇌ D-Glucose 6-phosphate in the cytosol. Phosphoglucomutase (EC 5.4.2.5), encoded by WP_036073344.1.
- D-Glucose 6-phosphate + UDPglucose → H+ + Alpha,alpha'-Trehalose 6-phosphate + UDP in the cytosol. Alpha,alpha-trehalose-phosphate synthase (UDP-forming) (EC 2.4.1.15), no gene assigned.
- H2O + Alpha,alpha'-Trehalose 6-phosphate → D-Glucose 6-phosphate + D-Glucose in the cytosol. Trehalose-6-phosphate hydrolase (EC 3.2.1.93), encoded by WP_051994175.1.
- D-Glucose ⇌ D-Fructose in the cytosol. Xylose isomerase (EC 5.3.1.5), encoded by WP_036068943.1.
- ATP + D-Fructose → ADP + D-Fructose 6-phosphate + H+ in the cytosol. Hexokinase (D-fructose:ATP) (EC 2.7.1.4), encoded by WP_036074110.1.
- D-Fructose 6-phosphate + H2O → D-Fructose + Phosphate in the cytosol. D-fructose 6-phosphate phosphatase, encoded by WP_036072186.1.
- D-Mannitol 1-phosphate + NAD+ ⇌ D-Fructose 6-phosphate + H+ + NADH in the cytosol. Mannitol-1-phosphate 5-dehydrogenase (EC 1.1.1.17), encoded by WP_036073145.1.
- D-Mannose 6-phosphate ⇌ D-Fructose 6-phosphate in the cytosol. Mannose-6-phosphate isomerase (EC 5.3.1.8), encoded by WP_036071517.1.
- D-Glyceraldehyde + H+ + NADH ⇌ Glycerol + NAD+ in the cytosol. Alcohol dehydrogenase (glycerol) (EC 1.1.1.72), encoded by WP_036072603.1.
- Glycerol + NAD+ → Dihydroxyacetone + H+ + NADH in the cytosol. Glycerol dehydrogenase (EC 1.1.1.6), encoded by WP_036070825.1.
- ATP + Glycerol → ADP + Glycerol 3-phosphate + H+ in the cytosol. Glycerol kinase (EC 2.7.1.30), encoded by WP_036069328.1.
- Glycerol 3-phosphate + H2O → Glycerol + Phosphate in the cytosol. Glycerol-3-phosphatase (EC 3.1.3.21), encoded by WP_036072186.1.
- Allantoate + 2 H+ + 2 H2O → CO2 + 2 Ammonium + (-)-Ureidoglycolate in the cytosol. Allantoate amidohydrolase (EC 3.5.3.9), encoded by WP_036071699.1.
- D-Altronate → 2-Dehydro-3-deoxy-D-gluconate + H2O in the cytosol. Altronate hydrolase (EC 4.2.1.7), no gene assigned.
- 2-Dehydro-3-deoxy-D-gluconate + ATP → 2-Dehydro-3-deoxy-D-gluconate 6-phosphate + ADP + H+ in the cytosol. 2-dehydro-3-deoxygluconokinase (EC 2.7.1.45), encoded by WP_077913467.1.
- N-Acetyl-D-mannosamine + ATP → N-Acetyl-D-mannosamine 6-phosphate + ADP + H+ in the cytosol. N-acetyl-D-mannosamine kinase (EC 2.7.1.60), encoded by WP_036069016.1.
- N-Acetyl-D-mannosamine 6-phosphate ⇌ N-Acetyl-D-glucosamine 6-phosphate in the cytosol. N-acetylmannosamine 6-phosphate epimerase (EC 5.1.3.9), encoded by WP_036072192.1.
- N-Acetyl-D-glucosamine 6-phosphate + H2O → Acetate + D-Glucosamine 6-phosphate in the cytosol. N-acetylglucosamine-6-phosphate deacetylase (EC 3.5.1.25), encoded by WP_036069874.1.
- D-Glucosamine 6-phosphate + H2O → D-Fructose 6-phosphate + Ammonium in the cytosol. Glucosamine-6-phosphate deaminase (EC 3.5.99.6), encoded by WP_036069872.1 or WP_036071129.1.
- L-ascorbate-6-phosphate + H2O → 3-keto-L-gulonate-6-phosphate + H+ in the cytosol. L-ascorbate 6-phosphate lactonase (EC 3.1.1.-), encoded by WP_036072124.1.
- 3-keto-L-gulonate-6-phosphate + H+ → CO2 + L-Xylulose 5-phosphate in the cytosol. 3-keto-L-gulonate 6-phosphate decarboxylase (EC 4.1.1.85), encoded by WP_036072130.1.
- L-Xylulose 5-phosphate → L-Ribulose 5-phosphate in the cytosol. L-xylulose 5-phosphate 3-epimerase (EC 5.1.3.22), encoded by WP_036072149.1.
- L-Ribulose 5-phosphate ⇌ D-Xylulose 5-phosphate in the cytosol. L-ribulose-phosphate 4-epimerase (EC 5.1.3.4), encoded by WP_036072149.1.
- H2O + 6pgg c → D-Glucose 6-phosphate + D-Glucose in the cytosol. 6-phospho-beta-glucosidase, encoded by WP_036071125.1 or WP_036073717.1.
- 2,4-Dihydroxyhept-2-enedioate → Pyruvate + Succinic semialdehyde in the cytosol. 2,4-dihydroxyhept-2-ene-1,7-dioic acid aldolase (EC 4.1.2.52), no gene assigned.
- ATP + Deoxyribose → 2-Deoxy-D-ribose 5-phosphate + ADP + H+ in the cytosol. Deoxyribokinase (EC 2.7.1.15), encoded by WP_036073821.1.
- 2-Deoxy-D-ribose 5-phosphate → Acetaldehyde + Glyceraldehyde 3-phosphate in the cytosol. Deoxyribose-phosphate aldolase (EC 4.1.2.4), encoded by WP_036071147.1.
- D-Tagatose 1,6-biphosphate ⇌ Dihydroxyacetone phosphate + Glyceraldehyde 3-phosphate in the cytosol. Tagatose-bisphosphate aldolase (EC 4.1.2.40), no gene assigned.
- L-Rhamnulose 1-phosphate ⇌ Dihydroxyacetone phosphate + L-Lactaldehyde in the cytosol. Rhamnulose-1-phosphate aldolase (EC 4.1.2.19), encoded by WP_036070775.1.
- H2O + L-Lactaldehyde + NAD+ → 2 H+ + L-Lactate + NADH in the cytosol. Lactaldehyde dehydrogenase (EC 1.2.1.22), encoded by WP_036072603.1 or WP_036073844.1.
- 2-Deoxy-D-ribose 1-phosphate ⇌ 2-Deoxy-D-ribose 5-phosphate in the cytosol. Phosphopentomutase 2 (deoxyribose) (EC 5.4.2.7), encoded by WP_036071142.1.
- H2O + Sucrose 6-phosphate → D-Fructose + D-Glucose 6-phosphate in the cytosol. Beta-fructofuranosidase (EC 3.2.1.26), no gene assigned.
- ATP + D-Fructose 1-phosphate → ADP + D-Fructose 1,6-bisphosphate + H+ in the cytosol. Fructose-1-phosphate kinase (EC 2.7.1.56), encoded by WP_036070459.1.
- H2O + Melibiose → D-Galactose + D-Glucose in the cytosol. A-galactosidase (melibiose) (EC 3.2.1.22), encoded by WP_036073099.1 or WP_051994185.1.
- ATP + D-Galactose ⇌ ADP + Alpha-D-Galactose 1-phosphate + H+ in the cytosol. Galactokinase (EC 2.7.1.6), no gene assigned.
- D-Glucuronate ⇌ D-Fructuronate in the cytosol. Glucuronate isomerase (D-glucuronate) (EC 5.3.1.12), encoded by WP_036073561.1.
- D-Galacturonate ⇌ D-Tagaturonate in the cytosol. Glucuronate isomerase (D-galacturonate) (EC 5.3.1.12), encoded by WP_036073561.1.
- D-Altronate + NAD+ ⇌ H+ + NADH + D-Tagaturonate in the cytosol. Tagaturonate reductase (EC 1.1.1.58), no gene assigned.
- Hydroxypyruvate ⇌ 2-Hydroxy-3-oxopropanoate in the cytosol. Hydroxypyruvate isomerase (EC 5.3.1.22), encoded by WP_036068954.1.
- 2-Hydroxy-3-oxopropanoate + H+ + NADH ⇌ (R)-Glycerate + NAD+ in the cytosol. Tartronate semialdehyde reductase (EC 1.1.1.60), no gene assigned.
- 5-Dehydro-D-gluconate + H+ + NADH ⇌ L-Idonate + NAD+ in the cytosol. L-idonate 5-dehydrogenase (EC 1.1.1.366), no gene assigned.
- Myo-Inositol + NADP+ ⇌ H+ + NADPH + 2-Inosose in the cytosol. Ketoinositol reductase, encoded by WP_036072980.1.
- H2O + Lactose → D-Galactose + D-Glucose in the cytosol. B-galactosidase (EC 3.2.1.23), encoded by WP_036070053.1 or WP_036073106.1 or WP_036074216.1.
- H2O + 2(alpha-D-Mannosyl-6-phosphate)-D-glycerate → (R)-Glycerate + D-Mannose 6-phosphate in the cytosol. 2-O-alpha-mannosyl-6-phosphate-D-glycerate hydrolase (EC 3.2.1.170), encoded by WP_036072598.1.
- H2O + D-Mannose 6-phosphate → D-Mannose + Phosphate in the cytosol. Mannose 6-phosphate phosphatase, encoded by WP_036072186.1 or WP_036073646.1.
- ATP + D-Mannose → ADP + H+ + D-Mannose 6-phosphate in the cytosol. Hexokinase (D-mannose:ATP) (EC 2.7.1.7), no gene assigned.
- D-Mannose 1-phosphate ⇌ D-Mannose 6-phosphate in the cytosol. Phosphomannomutase (EC 5.4.2.8), encoded by WP_036069059.1.
- H2O + Maltoheptaose → D-Glucose + Maltohexaose in the cytosol. Maltodextrin glucosidase (maltoheptaose) (EC 3.2.1.20), encoded by WP_036073359.1 or WP_051994185.1.
- H2O + Maltohexaose → D-Glucose + Maltopentaose in the cytosol. Maltodextrin glucosidase (maltohexaose) (EC 3.2.1.20), encoded by WP_036073359.1 or WP_051994185.1.
- H2O + Maltopentaose → D-Glucose + Maltotetraose in the cytosol. Maltodextrin glucosidase (maltopentaose) (EC 3.2.1.74), encoded by WP_036073359.1 or WP_051994185.1.
- H2O + Maltotetraose → D-Glucose + Maltotriose in the cytosol. Maltodextrin glucosidase (maltotetraose), encoded by WP_036073359.1 or WP_051994185.1.
- H2O + Maltotriose → D-Glucose + Maltose in the cytosol. Maltodextrin glucosidase (maltotriose) (EC 3.2.1.20), encoded by WP_036073359.1 or WP_051994185.1.
- Trehalose ⇌ Maltose in the cytosol. Maltose trehalose isomerase (EC 5.4.99.16), encoded by WP_036068961.1.
- Succinyl-CoA → (S)-Methylmalonyl-CoA in the cytosol. Methylmalonyl-CoA mutase, no gene assigned.
- ATP + D-Tagatose 6-phosphate → ADP + H+ + D-Tagatose 1,6-biphosphate in the cytosol. Phosphofructokinase (EC 2.7.1.56), encoded by WP_036072423.1.
- 2-Phosphoglycolate + H2O → Glycolate + Phosphate in the cytosol. Phosphoglycolate phosphatase (EC 3.1.3.18), encoded by WP_036069015.1 or WP_036070502.1.
- Alpha-D-Ribose 1-phosphate ⇌ Alpha-D-Ribose 5-phosphate in the cytosol. Phosphopentomutase (EC 5.4.2, 5.4.2.2, 5.4.2.7), encoded by WP_036071142.1.
- H2O + Alpha-D-Ribose 5-phosphate → Phosphate + D-Ribose in the cytosol. Ribose 5-phosphate phosphatase, encoded by WP_036072186.1.
- ATP + D-Ribose → ADP + H+ + Alpha-D-Ribose 5-phosphate in the cytosol. Ribokinase (EC 2.7.1.15), encoded by WP_036069090.1 or WP_036073821.1.
- Phosphate + Propanoyl-CoA → CoA + Propanoyl phosphate in the cytosol. Phosphate acetyltransferase (EC 2.3.1.8), encoded by WP_036071510.1.
- ADP + Propanoyl phosphate ⇌ ATP + Propionate (n-C3:0) in the cytosol. Propionate kinase (EC 2.7.2.15), encoded by WP_036072441.1.
- L-Rhamnose ⇌ L-Rhamnulose in the cytosol. L-rhamnose isomerase (EC 5.3.1.14), encoded by WP_036070757.1.
- ATP + L-Rhamnulose → ADP + H+ + L-Rhamnulose 1-phosphate in the cytosol. Rhamnulokinase (EC 2.7.1.5), encoded by WP_036070758.1.
- H2O + Sucrose → D-Fructose + D-Glucose in the cytosol. Sucrose hydrolyzing enzyme (EC 3.2.1.48), no gene assigned.
- H2O + Trehalose → 2 D-Glucose in the cytosol. Alpha,alpha-trehalase (EC 3.2.1.28), no gene assigned.
- UDPglucose ⇌ UDPgalactose in the cytosol. UDPglucose 4-epimerase (EC 5.1.3.2), encoded by WP_036071090.1 or WP_036071598.1 or WP_036072607.1.
- D-Xylose ⇌ D-Xylulose in the cytosol. Xylose isomerase (EC 5.3.1.5), encoded by WP_036068943.1.
- ATP + D-Xylulose → ADP + H+ + D-Xylulose 5-phosphate in the cytosol. Xylulokinase (EC 2.7.1.17), encoded by WP_036068942.1 or WP_036071092.1.

Genes: WP_036073559.1, WP_036071125.1, WP_036073609.1, WP_036073717.1, WP_036069874.1, WP_036072603.1, WP_036071699.1, WP_036072192.1, WP_036069016.1, WP_036072124.1, WP_077913467.1, WP_036073821.1, WP_036071147.1, WP_036072186.1, WP_036070459.1, WP_036069872.1, WP_036071129.1, WP_036073099.1, WP_051994185.1, WP_036070825.1, WP_036069328.1, WP_077913345.1, WP_036073561.1, WP_036074110.1, WP_036068954.1, WP_036072980.1, WP_036072130.1, WP_036070053.1, WP_036073106.1, WP_036074216.1, WP_036073844.1, WP_036073145.1, WP_036071517.1, WP_036072598.1, WP_036073359.1, WP_036073646.1, WP_036068961.1, WP_036072423.1, WP_036069015.1, WP_036070502.1, WP_036073344.1, WP_036069059.1, WP_036072441.1, WP_036071142.1, WP_036071510.1, WP_036069090.1, WP_036072149.1, WP_036070757.1, WP_036070758.1, WP_036070775.1, WP_051994175.1, WP_036071090.1, WP_036071598.1, WP_036072607.1, WP_036068943.1, WP_036068942.1, WP_036071092.1

Subsystem: Alternate Carbon Metabolism